# TRIUR3_20168 targets

Organism: Triticum urartu
Source: PlantRegMap
Method: promoter scan with the factor's binding motif, no further support

Genes with the motif in their promoter (141):
TRIUR3_09532, TRIUR3_01474, TRIUR3_13760, TRIUR3_26365, TRIUR3_06230, TRIUR3_28610, TRIUR3_24406, TRIUR3_28424, TRIUR3_07904, TRIUR3_25200, TRIUR3_18783, TRIUR3_33763, TRIUR3_23745, TRIUR3_07756, TRIUR3_15921, TRIUR3_17277, TRIUR3_33479, TRIUR3_04975, TRIUR3_16090, TRIUR3_26905, TRIUR3_14745, TRIUR3_00128, TRIUR3_19367, TRIUR3_21317, TRIUR3_33596,
TRIUR3_22041, TRIUR3_08749, TRIUR3_18869, TRIUR3_31899, TRIUR3_12206, TRIUR3_05120, TRIUR3_27404, TRIUR3_10334, TRIUR3_31393, TRIUR3_15435, TRIUR3_21548, TRIUR3_03021, TRIUR3_01014, TRIUR3_16818, TRIUR3_31283, TRIUR3_26015, TRIUR3_29118, TRIUR3_06040, TRIUR3_15784, TRIUR3_04905, TRIUR3_16805, TRIUR3_04710, TRIUR3_25825, TRIUR3_04043, TRIUR3_19930,
TRIUR3_19314, TRIUR3_04872, TRIUR3_22248, TRIUR3_07328, TRIUR3_12303, TRIUR3_27289, TRIUR3_28495, TRIUR3_09424, TRIUR3_03782, TRIUR3_16796, TRIUR3_10787, TRIUR3_04978, TRIUR3_31618, TRIUR3_09677, TRIUR3_29345, TRIUR3_02374, TRIUR3_10188, TRIUR3_33148, TRIUR3_05773, EPlTURG00000000786, TRIUR3_17399, TRIUR3_24323, TRIUR3_10032, TRIUR3_09457, TRIUR3_26154,
TRIUR3_25874, TRIUR3_31312, TRIUR3_21107, TRIUR3_23889, TRIUR3_24636, TRIUR3_02034, TRIUR3_01867, TRIUR3_13708, TRIUR3_14534, TRIUR3_16245, TRIUR3_18895, TRIUR3_03704, TRIUR3_23887, TRIUR3_26893, TRIUR3_14272, TRIUR3_11833, TRIUR3_23843, TRIUR3_02116, TRIUR3_23154, TRIUR3_01194, TRIUR3_01990, TRIUR3_02466, TRIUR3_14728, TRIUR3_03044, TRIUR3_20677,
TRIUR3_26006, TRIUR3_11326, TRIUR3_34976, TRIUR3_27562, TRIUR3_35203, TRIUR3_09446, TRIUR3_18918, TRIUR3_31359, TRIUR3_02642, TRIUR3_14539, TRIUR3_24039, TRIUR3_10159, TRIUR3_09917, TRIUR3_20467, TRIUR3_18699, TRIUR3_23215, TRIUR3_13825, TRIUR3_15866, TRIUR3_11720, TRIUR3_14096, TRIUR3_04127, TRIUR3_18019, TRIUR3_28881, TRIUR3_30358, TRIUR3_06683,
TRIUR3_23690, TRIUR3_21484, TRIUR3_20763, TRIUR3_26471, TRIUR3_09154, TRIUR3_16706, TRIUR3_24322, TRIUR3_08174, TRIUR3_15290, TRIUR3_31416, TRIUR3_00919, TRIUR3_16928, TRIUR3_34865, TRIUR3_13158, TRIUR3_09459, TRIUR3_29178
